Organism: Arabidopsis thaliana
Source: MapMan bin assignment (Mercator4 X4, Ensembl Plants 39)

Genes assigned to this bin (1):
- CCC1 (cation-chloride co-transporter 1)

MapMan bin: Solute transport > carrier-mediated transport > APC superfamily > CCC cation:chloride co-transporter
Identifier: 24.2.3.9
Parent bin: Solute transport > carrier-mediated transport > APC superfamily
